Organism: Chitinophaga arvensicola. Proteins placed by automatic annotation (unreviewed entries).

Member: dTDP-4-dehydrorhamnose 3,5-epimerase (EC 5.1.3.13). Genes: SAMN04488122_6552 (A0A1I0SDG7)
  dTDP-4-dehydro-6-deoxy-alpha-D-glucose = dTDP-4-dehydro-beta-L-rhamnose [RHEA:16969]
Member: dTDP-4-dehydrorhamnose reductase (EC 1.1.1.133). Genes: SAMN04488122_2329 (A0A1I0R698), SAMN04488122_6553 (A0A1I0SFI2)
  dTDP-beta-L-rhamnose + NADP(+) = dTDP-4-dehydro-beta-L-rhamnose + NADPH + H(+) [RHEA:21796]

Pathway: dTDP-L-rhamnose biosynthesis (carbohydrate biosynthesis) in Chitinophaga arvensicola.
